Organism: Brassica rapa
Source: MapMan bin assignment (PLAZA 5.0)

Genes assigned to this bin (2):
- BraA05t19263Z
- BraA03t11573Z

MapMan bin: Coenzyme metabolism > FMN/FAD biosynthesis > FAD pyrophosphatase
Identifier: 7.10.12
Parent bin: Coenzyme metabolism > FMN/FAD biosynthesis
